# Porphyrin metabolism - Empedobacter stercoris
KEGG pathway este00860
Organism: Empedobacter stercoris (Prokaryotes > Bacteria > Bacteroidota > Empedobacter)
Genes are placed on KEGG's reference pathway by orthology. The organism may not use every step.
Class: Metabolism > Metabolism of cofactors and vitamins

Porphyrins are a group of chemical compounds with the backbone ring structure consisting of four linked pyrrole units. Metal complexes of porphyrins, as well as those of corrinoids with the one-carbon shorter ring structure, play important biological roles. They include iron-containing heme, magnesium-containing chlorophyll, nickel-containing coenzyme F430 and cobalt-containing cobamide (such as vitamin B12 coenzyme) as shown in this map.

Heme biosynthesis, plants and bacteria, glutamate => heme (module M00121, partly present):
Step 1: L-Glutamate => L-Glutamyl-tRNA(Glu). Reaction R05578. No gene is listed for this step.
Step 2: L-Glutamyl-tRNA(Glu) => (S)-4-Amino-5-oxopentanoate. L-Glutamyl-tRNA(Glu) + NADPH + H+ <=> (S)-4-Amino-5-oxopentanoate + tRNA(Glu) + NADP+ (R04109, EC 1.2.1.70). Catalysed by glutamyl-tRNA reductase: hemA (HNV03_07965).
Step 3: (S)-4-Amino-5-oxopentanoate => 5-Aminolevulinate. 5-Aminolevulinate <=> (S)-4-Amino-5-oxopentanoate (R02272, EC 5.4.3.8). Catalysed by glutamate-1-semialdehyde 2,1-aminomutase: hemL (HNV03_05205).
Step 4: 5-Aminolevulinate => Porphobilinogen. 2 5-Aminolevulinate <=> Porphobilinogen + 2 H2O (R00036, EC 4.2.1.24). Catalysed by porphobilinogen synthase: hemB (HNV03_05175).
Step 5: Porphobilinogen => Hydroxymethylbilane. 4 Porphobilinogen + H2O <=> Hydroxymethylbilane + 4 Ammonia (R00084, EC 2.5.1.61). Catalysed by hydroxymethylbilane synthase: hemC (HNV03_07970).
Step 6: Hydroxymethylbilane => Uroporphyrinogen III. Hydroxymethylbilane <=> Uroporphyrinogen III + H2O (R03165, EC 4.2.1.75). Catalysed by uroporphyrinogen-III synthase: HNV03_07975, HNV03_10840.
Step 7: Uroporphyrinogen III => Coproporphyrinogen III. Uroporphyrinogen III <=> Coproporphyrinogen III + 4 CO2 (R03197, EC 4.1.1.37). Catalysed by uroporphyrinogen decarboxylase: hemE (HNV03_07980).
Step 8: Coproporphyrinogen III => Protoporphyrinogen IX. Coproporphyrinogen III + Oxygen <=> Protoporphyrinogen IX + 2 CO2 + 2 H2O (R03220, EC 1.3.3.3). Catalysed by coproporphyrinogen III oxidase: hemF (HNV03_02465). Alternatively: Coproporphyrinogen III + 2 S-Adenosyl-L-methionine <=> Protoporphyrinogen IX + 2 CO2 + 2 L-Methionine + 2 5'-Deoxyadenosine (R06895, EC 1.3.98.3). Catalysed by oxygen-independent coproporphyrinogen III oxidase: hemN (HNV03_08740).
Step 9: Protoporphyrinogen IX => Protoporphyrin. Protoporphyrinogen IX + 3 Acceptor <=> Protoporphyrin + 3 Reduced acceptor (R12605, EC 1.3.99.-). Catalysed by protoporphyrinogen IX oxidase: HNV03_00795.
Step 10: Protoporphyrin => Heme. Protoporphyrin + Fe2+ <=> Heme + 2 H+ (R00310, EC 4.98.1.1). Catalysed by protoporphyrin/coproporphyrin ferrochelatase: hemH (HNV03_08005).

Further reactions:
- Cob(II)yrinate a,c diamide => Adenosyl cobyrinate a,c diamide. 2 ATP + 2 Cob(II)yrinate a,c diamide + [Reduced NADPH---hemoprotein reductase] <=> 2 Triphosphate + 2 Adenosyl cobyrinate a,c diamide + [Oxidized NADPH---hemoprotein reductase] (R12184, EC 2.5.1.17). Catalysed by cob(I)alamin adenosyltransferase: HNV03_04395.
- Dimethylbenzimidazole => N1-(5-Phospho-alpha-D-ribosyl)-5,6-dimethylbenzimidazole. Nicotinate D-ribonucleotide + Dimethylbenzimidazole <=> Nicotinate + N1-(5-Phospho-alpha-D-ribosyl)-5,6-dimethylbenzimidazole + H+ (R04148, EC 2.4.2.21). Catalysed by nicotinate-nucleotide--dimethylbenzimidazole phosphoribosyltransferase: cobT (HNV03_08890).
- N1-(5-Phospho-alpha-D-ribosyl)-5,6-dimethylbenzimidazole => alpha-Ribazole. N1-(5-Phospho-alpha-D-ribosyl)-5,6-dimethylbenzimidazole + H2O <=> alpha-Ribazole + Orthophosphate (R04594, EC 3.1.3.73). Catalysed by alpha-ribazole phosphatase: cobC (HNV03_08900).
- Adenosine-GDP-cobinamide + alpha-Ribazole => Cobamide coenzyme. Cobamide coenzyme + GMP <=> Adenosine-GDP-cobinamide + alpha-Ribazole (R05223, EC 2.7.8.26). Catalysed by adenosylcobinamide-GDP ribazoletransferase: HNV03_08895.
- Coproporphyrin III => Fe-coproporphyrin III. Fe-coproporphyrin III + 2 H+ <=> Coproporphyrin III + Fe2+ (R11329, EC 4.99.1.9). Catalysed by protoporphyrin/coproporphyrin ferrochelatase: hemH.
- Cob(I)yrinate a,c diamide => Adenosyl cobyrinate a,c diamide. Cob(I)yrinate a,c diamide + ATP <=> Adenosyl cobyrinate a,c diamide + Triphosphate (R05220, EC 2.5.1.17). Catalysed by cob(I)alamin adenosyltransferase: HNV03_04395.
- Uroporphyrinogen I => Coproporphyrinogen I. Uroporphyrinogen I <=> Coproporphyrinogen I + 4 CO2 (R04972, EC 4.1.1.37). Catalysed by uroporphyrinogen decarboxylase: hemE.
- Cob(I)alamin => Cobamide coenzyme. ATP + Cob(I)alamin <=> Triphosphate + Cobamide coenzyme (R01492, EC 2.5.1.17). Catalysed by cob(I)alamin adenosyltransferase: HNV03_04395.
- Cobinamide => Adenosyl cobinamide. ATP + Cobinamide <=> Triphosphate + Adenosyl cobinamide (R07268, EC 2.5.1.17). Catalysed by cob(I)alamin adenosyltransferase: HNV03_04395.
